Fructilactobacillus carniphilus KI4_A6
======================================

Carbohydrate-active enzymes of this genome, by CAZy family (locus or protein name [GenBank protein]).
Taxonomy ID: 2940297
Lineage: cellular organisms; Bacteria; Bacillati; Bacillota; Bacilli; Lactobacillales; Lactobacillaceae; Fructilactobacillus
Glycoside Hydrolases (GH) in 9 proteins; GlycosylTransferases (GT) in 18 proteins; Carbohydrate-Binding Modules (CBM) in 3 proteins

GH13 (1): M3M37_05930 [USS90379.1]
GH25 (1): M3M37_01005 [USS90837.1]
GH32 (1): M3M37_05870 [USS90367.1]
GH70 (1): M3M37_02425 [USS91084.1]
GH73 (4): M3M37_04985 [USS90202.1]; M3M37_00835 [USS90805.1]; M3M37_05385 [USS90276.1]; M3M37_07235 [USS90615.1]
GHnc (1): M3M37_05900 [USS90373.1]
GT2 (3): M3M37_05720 [USS90339.1]; M3M37_01145 [USS90863.1]; M3M37_05705 [USS90336.1]
GT4 (6): M3M37_01190 [USS90872.1]; M3M37_03995 [USS90027.1]; M3M37_01195 [USS90873.1]; M3M37_05710 [USS90337.1]; M3M37_03950 [USS90018.1]; M3M37_05700 [USS90335.1]
GT8 (1): M3M37_05860 [USS90365.1]
GT28 (1): M3M37_01425 (MurG) [USS90893.1]
GT51 (2): M3M37_03065 [USS91205.1]; M3M37_02540 [USS91105.1]
GT101 (1): M3M37_05715 [USS90338.1]
GT111 (1): M3M37_05725 [USS90340.1]
GT119 (2): M3M37_03505 [USS91368.1]; M3M37_01575 [USS90923.1]
GTnc (1): M3M37_05730 [USS90341.1]
CBM50 (3): M3M37_05925 [USS90378.1]; M3M37_02265 [USS91055.1]; M3M37_07255 [USS90618.1]